Carbohydrate-active enzymes of one genome, by CAZy family (locus or protein name [GenBank protein]).
Glycoside Hydrolases (GH) in 38 proteins; GlycosylTransferases (GT) in 55 proteins; Polysaccharide Lyases (PL) in 3 proteins; Carbohydrate Esterases (CE) in 5 proteins; Auxiliary Activitys (AA) in 1 proteins; Carbohydrate-Binding Modules (CBM) in 10 proteins

GH3
  HUT20_28345 (NagZ) [QTU35047.1]
  HUT20_00205 (BglX) [QTU28972.1]
GH13
  HUT20_13630 (TreC) [QTU31522.1]
  HUT20_23705 [QTU33414.1]
  HUT20_23700 (TreS) [QTU33413.1]
  HUT20_23645 [QTU33402.1]
GH15
  HUT20_17400 [QTU32231.1]
GH17
  HUT20_29680 [QTU34521.1]
GH17+GT2
  HUT20_01210 [QTU29162.1]
GH18
  HUT20_00900 [QTU29105.1]
GH18+CBM12
  HUT20_27645 [QTU34148.1]
GH19
  HUT20_18975 (fragment) [QTU32524.1]
  HUT20_19365 [QTU32594.1]
  HUT20_00825 [QTU29090.1]
GH23
  HUT20_16445 [QTU32050.1]
  HUT20_28425 [QTU34283.1]
  HUT20_01665 (MltF) [QTU29252.1]
GH23+CBM50+CBM50
  HUT20_21675 [QTU33023.1]
GH33
  HUT20_18655 [QTU32467.1]
GH39
  HUT20_16825 [QTU34929.1]
GH50
  HUT20_00560 [QTU29039.1]
GH73
  HUT20_30145 (FlgJ) [QTU34613.1]
GH77
  HUT20_23640 (MalQ) [QTU33401.1]
GH102
  HUT20_09460 [QTU30746.1]
GH103
  HUT20_11125 (MltB) [QTU31056.1]
  HUT20_11160 [QTU31062.1]
GH166+CE21
  HUT20_23235 [QTU33320.1]
GH186
  HUT20_05060 [QTU29898.1]
  HUT20_01430 [QTU29205.1]
GHnc
  HUT20_19740 [QTU32660.1]
  HUT20_29225 (MltG) [QTU34436.1]
  HUT20_11130 [QTU31057.1]
GT2
  HUT20_01920 [QTU34837.1]
  HUT20_04500 [QTU29787.1]
  HUT20_23675 [QTU33408.1]
  HUT20_28540 [QTU34305.1]
  HUT20_28475 [QTU34293.1]
  HUT20_16320 [QTU32025.1]
  HUT20_22940 (ArnC) [QTU33267.1]
  HUT20_22720 [QTU33225.1]
  HUT20_16795 [QTU32118.1]
  HUT20_06365 (PgaC) [QTU30149.1]
  HUT20_05055 (MdoH) [QTU29897.1]
  HUT20_27985 [QTU34202.1]
  HUT20_04755 [QTU29838.1]
  HUT20_22715 [QTU33224.1]
  HUT20_30125 [QTU34609.1]
  HUT20_27360 [QTU34096.1]
GT2+GT2
  HUT20_29910 [QTU34567.1]
  HUT20_30130 [QTU34610.1]
GT4
  HUT20_28545 [QTU34306.1]
  HUT20_04525 [QTU29792.1]
  HUT20_04555 [QTU29798.1]
  HUT20_04505 [QTU29788.1]
  HUT20_22730 [QTU33227.1]
  HUT20_23210 (PelF) [QTU33315.1]
  HUT20_16325 [QTU32026.1]
  HUT20_02330 [QTU29382.1]
  HUT20_16830 [QTU32124.1]
  HUT20_16820 [QTU32123.1]
  HUT20_16815 [QTU32122.1]
GT4+GT2
  HUT20_27975 [QTU34200.1]
GT5
  HUT20_23630 (GlgA) [QTU33399.1]
GT9
  HUT20_04560 (WaaC) [QTU29799.1]
  HUT20_04565 (WaaF) [QTU29800.1]
GT19
  HUT20_01095 (LpxB) [QTU34834.1]
GT28
  HUT20_13030 (MurG) [QTU31410.1]
GT30
  HUT20_04440 (WaaA) [QTU29776.1]
GT35
  HUT20_05175 [QTU29921.1]
GT51
  HUT20_04905 [QTU29867.1]
  HUT20_09150 (MtgA) [QTU30686.1]
  HUT20_12065 (MrcB) [QTU31234.1]
GT83
  HUT20_15525 (ArnT) [QTU31878.1]
  HUT20_22925 (ArnT) [QTU33264.1]
GT84+GH189+GH94
  HUT20_17580 [QTU32265.1]
GT104
  HUT20_16550 (EarP) [QTU32071.1]
GT119
  HUT20_13025 (FtsW) [QTU34897.1]
  HUT20_11120 (RodA) [QTU34882.1]
GT121
  HUT20_04490 [QTU29785.1]
  HUT20_22725 [QTU33226.1]
GTnc
  HUT20_21910 [QTU33069.1]
  HUT20_30105 (PseG) [QTU34605.1]
  HUT20_27980 [QTU34201.1]
GTnc+GT2
  HUT20_27965 [QTU34198.1]
PL5
  HUT20_01950 [QTU29307.1]
PL7
  HUT20_21055 [QTU32903.1]
  HUT20_09520 [QTU30758.1]
CE4
  HUT20_16005 (PuuE) [QTU31966.1]
CE4+GH153
  HUT20_06370 (PgaB) [QTU30150.1]
CE9
  HUT20_01635 (NagA) [QTU29246.1]
CE11
  HUT20_13060 [QTU31416.1]
AA10
  HUT20_27650 [QTU34149.1]
CBM48+GH13
  HUT20_23655 (GlgX) [QTU33404.1]
  HUT20_23635 (TreZ) [QTU33400.1]
  HUT20_23695 (GlgB) [QTU33412.1]
CBM50
  HUT20_04305 [QTU29750.1]
  HUT20_23290 [QTU33331.1]
  HUT20_01010 [QTU29126.1]
  HUT20_07090 [QTU30286.1]
  HUT20_05655 (LysM) [QTU30015.1]

This is Pseudomonas protegens PGNL1.